A KEGG organism pathway
Organism: Edwardsiella hoshinae (Prokaryotes > Bacteria > Enterobacteria > Edwardsiella)
Derived from the reference map by orthology, which does not show that the pathway is active here.
Only part of this genome's gene assignments is listed here.

Reaction sequence 1
1) 5-(2-Hydroxyethyl)-4-methylthiazole => 4-Methyl-5-(2-phosphooxyethyl)thiazole. ATP + 5-(2-Hydroxyethyl)-4-methylthiazole <=> ADP + 4-Methyl-5-(2-phosphooxyethyl)thiazole (R04448, EC 2.7.1.50). Catalysed by hydroxyethylthiazole kinase: A9798_11545.
2) New starting compound: 4-Amino-5-hydroxymethyl-2-methylpyrimidine => 4-Amino-2-methyl-5-(phosphooxymethyl)pyrimidine. ATP + 4-Amino-5-hydroxymethyl-2-methylpyrimidine <=> ADP + 4-Amino-2-methyl-5-(phosphooxymethyl)pyrimidine (R03471, EC 2.7.1.49). Catalysed by hydroxymethylpyrimidine/phosphomethylpyrimidine kinase: A9798_11540.
3) 4-Amino-2-methyl-5-(phosphooxymethyl)pyrimidine => 4-Amino-5-hydroxymethyl-2-methylpyrimidine diphosphate. ATP + 4-Amino-2-methyl-5-(phosphooxymethyl)pyrimidine <=> ADP + 4-Amino-5-hydroxymethyl-2-methylpyrimidine diphosphate (R04509, EC 2.7.4.7). Catalysed by hydroxymethylpyrimidine/phosphomethylpyrimidine kinase: A9798_11540.
4) 4-Amino-5-hydroxymethyl-2-methylpyrimidine diphosphate + 4-Methyl-5-(2-phosphooxyethyl)thiazole => Thiamin monophosphate. 4-Amino-5-hydroxymethyl-2-methylpyrimidine diphosphate + 4-Methyl-5-(2-phosphooxyethyl)thiazole <=> Diphosphate + Thiamin monophosphate (R03223, EC 2.5.1.3). Catalysed by thiamine-phosphate pyrophosphorylase: A9798_12270.

Reaction sequence 2 (genes listed for only part of it)
1) Sulfur-carrier protein => Adenylyl-[sulfur-carrier protein]. Reaction R07459.
2) Adenylyl-[sulfur-carrier protein] => Thiocarboxy-[sulfur-carrier protein]. [Enzyme]-S-sulfanylcysteine + Adenylyl-[sulfur-carrier protein] + Reduced acceptor <=> AMP + Thiocarboxy-[sulfur-carrier protein] + [Enzyme]-cysteine + Acceptor (R07461, EC 2.8.1.4). Catalysed by tRNA uracil 4-sulfurtransferase: A9798_11890.
3) New starting compound: L-Tyrosine => Iminoglycine. Reaction R10246.
4) 1-Deoxy-D-xylulose 5-phosphate + Iminoglycine + Thiocarboxy-[sulfur-carrier protein] => 2-[(2R,5Z)-2-Carboxy-4-methylthiazol-5(2H)-ylidene]ethyl phosphate. Reaction R10247.
5) 2-[(2R,5Z)-2-Carboxy-4-methylthiazol-5(2H)-ylidene]ethyl phosphate => 2-(2-Carboxy-4-methylthiazol-5-yl)ethyl phosphate. Reaction R09977.
6) New starting compound: Aminoimidazole ribotide => 4-Amino-2-methyl-5-(phosphooxymethyl)pyrimidine. Aminoimidazole ribotide + S-Adenosyl-L-methionine <=> 4-Amino-2-methyl-5-(phosphooxymethyl)pyrimidine + 5'-Deoxyadenosine + L-Methionine + Formate + CO (R03472, EC 4.1.99.17). Catalysed by phosphomethylpyrimidine synthase: A9798_15900.
7) 4-Amino-2-methyl-5-(phosphooxymethyl)pyrimidine => 4-Amino-5-hydroxymethyl-2-methylpyrimidine diphosphate. Reaction R04509 (A9798_11540), as in step 3 of reaction sequence 1.
8) 4-Amino-5-hydroxymethyl-2-methylpyrimidine diphosphate + 2-(2-Carboxy-4-methylthiazol-5-yl)ethyl phosphate => Thiamin monophosphate. 4-Amino-5-hydroxymethyl-2-methylpyrimidine diphosphate + 2-(2-Carboxy-4-methylthiazol-5-yl)ethyl phosphate <=> Thiamin monophosphate + Diphosphate + CO2 (R10712, EC 2.5.1.3). Catalysed by thiamine-phosphate pyrophosphorylase: A9798_12270.
9) Thiamin monophosphate => Thiamin diphosphate. ATP + Thiamin monophosphate <=> ADP + Thiamin diphosphate (R00617, EC 2.7.4.16). Catalysed by thiamine-monophosphate kinase: A9798_11915.

Further reactions
  Thiamin monophosphate => Thiamine. Thiamin monophosphate + H2O <=> Thiamine + Orthophosphate (R02135, EC 3.1.3.1, 3.1.3.100). Catalysed by alkaline phosphatase: A9798_02770; ribosome biogenesis GTPase / thiamine phosphate phosphatase: A9798_14975.
  Thiamin diphosphate => Thiamin monophosphate. Thiamin diphosphate + H2O <=> Thiamin monophosphate + Orthophosphate (R00615, EC 3.6.1.-). Catalysed by ribosome biogenesis GTPase / thiamine phosphate phosphatase: A9798_14975.
  Thiamin diphosphate => Thiamin triphosphate. Thiamin diphosphate + ADP <=> Thiamin triphosphate + AMP (R11319, EC 2.7.4.3). Catalysed by adenylate kinase: A9798_11690.
  Thiamine => Thiamin monophosphate. ATP + Thiamine <=> ADP + Thiamin monophosphate (R02134, EC 2.7.1.89). Catalysed by thiamine kinase: A9798_08875.
  D-Glyceraldehyde 3-phosphate + Pyruvate => 1-Deoxy-D-xylulose 5-phosphate. Pyruvate + D-Glyceraldehyde 3-phosphate <=> 1-Deoxy-D-xylulose 5-phosphate + CO2 (R05636, EC 2.2.1.7). Catalysed by 1-deoxy-D-xylulose-5-phosphate synthase: A9798_11905.
  [Enzyme]-cysteine + L-Cysteine => [Enzyme]-S-sulfanylcysteine. [Enzyme]-cysteine + L-Cysteine <=> [Enzyme]-S-sulfanylcysteine + L-Alanine (R07460, EC 2.8.1.7). Catalysed by cysteine desulfurase: A9798_03165.

This pathway is Thiamine metabolism - Edwardsiella hoshinae.
KEGG pathway eho00730
Class: Metabolism > Metabolism of cofactors and vitamins

Modules complete in this genome
  Thiamine salvage pathway, HMP/HET => TMP (M00899)
